Protein homeostasis > autophagy > initiation complex
Cucumis sativus, MapMan bin assignment (MapMan store resource 536)

Identifier: 19.3.1
Parent bin: Protein homeostasis > autophagy
Child terms with annotated genes: Protein homeostasis > autophagy > initiation complex > kinase component ATG1 (2); Protein homeostasis > autophagy > initiation complex > accessory component ATG13 (1); Protein homeostasis > autophagy > initiation complex > multifunctional scaffold component ATG11 (1); Protein homeostasis > autophagy > initiation complex > accessory component ATG101 (1)

Protein homeostasis > autophagy > initiation complex > kinase component ATG1 (2):
csav3_3g034550 csav3_6g008380

Protein homeostasis > autophagy > initiation complex > accessory component ATG13 (1):
csav3_6g041860

Protein homeostasis > autophagy > initiation complex > multifunctional scaffold component ATG11 (1):
- csav3_2g007690

Protein homeostasis > autophagy > initiation complex > accessory component ATG101 (1):
- csav3_6g042980
